N-acetylneuraminate degradation in Microvirga tunisiensis

Class: Amino-sugar metabolism. Proteins placed by automatic annotation (unreviewed entries).

Sub-pathway: D-fructose 6-phosphate from N-acetylneuraminate
Step 3 of 5: N-acylglucosamine-6-phosphate 2-epimerase (EC 5.1.3.9). Genes: FS320_22005 (A0A5N7ML96)
  an N-acyl-D-glucosamine 6-phosphate = an N-acyl-D-mannosamine 6-phosphate [RHEA:23932]
